Organism: Marisediminitalea lipolytica. Proteins placed by automatic annotation (unreviewed entries).

Sub-pathway: L-tryptophan from chorismate
Step 1 of 5: anthranilate synthase (EC 4.1.3.27). Genes: BFC17_18310 (A0A1E8FEJ1)
  chorismate + L-glutamine = anthranilate + pyruvate + L-glutamate + H(+) [RHEA:21732]
Step 2 of 5: anthranilate phosphoribosyltransferase (EC 2.4.2.18). Genes: trpD (BFC17_18320, A0A1E8FEI7)
  N-(5-phospho-beta-D-ribosyl)anthranilate + diphosphate = 5-phospho-alpha-D-ribose 1-diphosphate + anthranilate [RHEA:11768]
Step 4 of 5: indole-3-glycerol-phosphate synthase (EC 4.1.1.48); phosphoribosylanthranilate isomerase (EC 5.3.1.24). Genes: trpC (BFC17_18325, A0A1E8FFT6)
  1-(2-carboxyphenylamino)-1-deoxy-D-ribulose 5-phosphate + H(+) = (1S,2R)-1-C-(indol-3-yl)glycerol 3-phosphate + CO2 + H2O [RHEA:23476]
  N-(5-phospho-beta-D-ribosyl)anthranilate = 1-(2-carboxyphenylamino)-1-deoxy-D-ribulose 5-phosphate [RHEA:21540]
Step 5 of 5: tryptophan synthase (EC 4.2.1.20). Genes: trpA (BFC17_18335, A0A1E8FEI5), trpB (BFC17_18330, A0A1E8FEI9)
  (1S,2R)-1-C-(indol-3-yl)glycerol 3-phosphate + L-serine = D-glyceraldehyde 3-phosphate + L-tryptophan + H2O [RHEA:10532]

Pathway: L-tryptophan biosynthesis (amino-acid biosynthesis) in Marisediminitalea lipolytica.
